A KEGG organism pathway
Organism: Streptomyces liliifuscus (Prokaryotes > Bacteria > Actinomycetota > Streptomyces)
Genes are placed on KEGG's reference pathway by orthology. The organism may not use every step.

[Reactions]
L-Asparagine => L-Aspartate. L-Asparagine + H2O <=> L-Aspartate + Ammonia (R00485, EC 3.5.1.1). Catalysed by L-asparaginase: JEQ17_34695.
3-Cyano-L-alanine => gamma-Glutamyl-beta-cyanoalanine. 3-Cyano-L-alanine + L-Glutamate <=> gamma-Glutamyl-beta-cyanoalanine + H2O (R03970, EC 2.3.2.2). Catalysed by gamma-glutamyltranspeptidase / glutathione hydrolase: JEQ17_10725, ggt (JEQ17_10805).
3-Aminopropiononitrile => gamma-Glutamyl-beta-aminopropiononitrile. 3-Aminopropiononitrile + L-Glutamate <=> gamma-Glutamyl-beta-aminopropiononitrile + H2O (R03971, EC 2.3.2.2). Catalysed by gamma-glutamyltranspeptidase / glutathione hydrolase: JEQ17_10725, ggt.
Dhurrin => (S)-4-Hydroxymandelonitrile. Dhurrin + H2O <=> (S)-4-Hydroxymandelonitrile + beta-D-Glucose (R10035, EC 3.2.1.21). Catalysed by beta-glucosidase: JEQ17_39330, JEQ17_40315, JEQ17_00985, JEQ17_14045, JEQ17_14825, JEQ17_32030; beta-glucosidase: JEQ17_01970, JEQ17_03060, JEQ17_03960, JEQ17_06935, JEQ17_29565, JEQ17_31200.
Glycine <=> L-Serine. 5,10-Methylenetetrahydrofolate + Glycine + H2O <=> Tetrahydrofolate + L-Serine (R00945, EC 2.1.2.1). Catalysed by glycine hydroxymethyltransferase: JEQ17_15180, JEQ17_15730, JEQ17_18525.
Prunasin => Mandelonitrile. Prunasin + H2O <=> Mandelonitrile + D-Glucose (R02558, EC 3.2.1.21). Catalysed by beta-glucosidase: JEQ17_39330, JEQ17_40315, JEQ17_00985, JEQ17_14045, JEQ17_14825, JEQ17_32030; beta-glucosidase: JEQ17_01970, JEQ17_03060, JEQ17_03960, JEQ17_06935, JEQ17_29565, JEQ17_31200.
Amygdalin => Prunasin. Prunasin + D-Glucose <=> Amygdalin + H2O (R02985, EC 3.2.1.21). Catalysed by beta-glucosidase: JEQ17_39330, JEQ17_40315, JEQ17_00985, JEQ17_14045, JEQ17_14825, JEQ17_32030; beta-glucosidase: JEQ17_01970, JEQ17_03060, JEQ17_03960, JEQ17_06935, JEQ17_29565, JEQ17_31200.
Lotaustralin => (2R)-2-Hydroxy-2-methylbutanenitrile. Lotaustralin + H2O <=> (2R)-2-Hydroxy-2-methylbutanenitrile + beta-D-Glucose (R10039, EC 3.2.1.21). Catalysed by beta-glucosidase: JEQ17_39330, JEQ17_40315, JEQ17_00985, JEQ17_14045, JEQ17_14825, JEQ17_32030; beta-glucosidase: JEQ17_01970, JEQ17_03060, JEQ17_03960, JEQ17_06935, JEQ17_29565, JEQ17_31200.
Linamarin => Acetone cyanohydrin. Linamarin + H2O <=> Acetone cyanohydrin + beta-D-Glucose (R10040, EC 3.2.1.21). Catalysed by beta-glucosidase: JEQ17_39330, JEQ17_40315, JEQ17_00985, JEQ17_14045, JEQ17_14825, JEQ17_32030; beta-glucosidase: JEQ17_01970, JEQ17_03060, JEQ17_03960, JEQ17_06935, JEQ17_29565, JEQ17_31200.

The pathway described above: Cyanoamino acid metabolism - Streptomyces liliifuscus
KEGG pathway slf00460
Class: Metabolism > Metabolism of other amino acids
